Cholesterol metabolism in Mus musculus
Subsystem of 10090 (GEMsforTrophicLevels), a genome-scale metabolic model of Mus musculus. It holds 62 reactions and 36 genes.

1. HMR_1437, EC 2.3.3.10
   acetoacetyl-CoA + acetyl-CoA + H2O -> CoA + H+ + HMG-CoA  (cytosol)
   Genes: Hmgcs1
   Evidence: PMID 7913309, 11087424, 11108725, 1358203, 7893153

2. HMR_1451, EC 4.1.1.33
   (R)-5-diphosphomevalonate + ATP -> ADP + CO2 + isopentenyl-pPP + Pi  (cytosol)
   Genes: Mvd
   Evidence: PMID 8626466, 11108725, 12121718, 12520181, 12736493, 12913254, 14972328, 15467276, 17180682, 9375384

3. HMR_1457, EC 2.5.1.1, 2.5.1.10, 2.5.1.29
   dimethylallyl-PP + isopentenyl-pPP -> geranyl-PP + PPi  (cytosol)
   Genes: Ggps1 or Fdps
   Evidence: PMID 10026212, 9741684, 16684881, 11108725, 12121718, 17180682, 7295734, 8119922, 8188698

4. HMR_1460, EC 2.5.1.1, 2.5.1.10, 2.5.1.29
   geranyl-PP + isopentenyl-pPP -> farnesyl-PP + PPi  (cytosol)
   Genes: Ggps1 or Fdps
   Evidence: PMID 10026212, 9741684, 16684881, 11108725, 12121718, 17180682, 7295734, 8119922, 8188698

5. Farnesyltranstransferase (FRTT), EC 2.5.1.29
   farnesyl-PP + isopentenyl-pPP -> PPi + 2-Trans,6-Trans,10-Trans-Geranylgeranyl Diphosphate  (cytosol)
   Genes: Ggps1
   Evidence: PMID 17477828, 17477829

6. HMR_1531, EC 1.14.13.15
   H+ + NADH + O2 + provitamin D3 -> 27alpha-hydroxy-7-dehydrocholesterol + H2O + NAD+  (cytosol)
   Genes: Cyp27a1
   Evidence: PMID 11254748, 12581873

7. HMR_1570, EC 1.3.1.72
   H+ + NADPH + zymosterol -> cholestenol + NADP+  (cytosol)
   Genes: Dhcr24
   Evidence: PMID 12162789, 9291139, 9638657

8. HMR_1577, EC 4.1.3.4
   HMG-CoA -> acetoacetate + acetyl-CoA  (mitochondria)
   Genes: Hmgcll1 or Hmgcl
   Evidence: PMID 8440722, 164460

9. HMR_1576, EC 6.2.1.16
   acetoacetate + ATP + CoA -> acetoacetyl-CoA + AMP + PPi  (mitochondria)
   Genes: Aacs
   Evidence: PMID 4073493

10. HMR_3105, EC 2.3.1.9
   acetoacetyl-CoA + CoA <-> 2 acetyl-CoA  (peroxisome)
   Genes: Acat2 or Acat3
   Evidence: PMID 10064897, 10806397, 1121274, 11330060, 15733928, 1679347, 16927236, 17236799, 1735445, 1979337, 3194209, 6131897, 6378901, 7911016, 8241273

11. HMR_4630, EC 1.1.1.34
   2 H+ + HMG-CoA + 2 NADPH -> (R)-mevalonate + CoA + 2 NADP+  (peroxisome)
   Genes: Hmgcr
   Evidence: PMID 10698924, 11108725, 12454262, 3745272, 3883347

12. Mevalonate Kinase (ATP) (MEVK1x), EC 2.7.1.36
   (R)-mevalonate + ATP -> ADP + H+ + (R)-5-phosphomevalonate  (peroxisome)
   Genes: Mvk
   Evidence: PMID 11111079

13. Phosphomevalonate Kinase (PMEVKx), EC 2.7.4.2
   ATP + (R)-5-phosphomevalonate -> ADP + (R)-5-diphosphomevalonate  (peroxisome)
   Genes: Pmvk
   Evidence: PMID 11111079

14. Diphosphomevalonate Decarboxylase (DPMVDx), EC 4.1.1.33
   ATP + (R)-5-diphosphomevalonate -> ADP + CO2 + isopentenyl-pPP + Pi  (peroxisome)
   Genes: Mvd
   Evidence: PMID 8188698

15. Dimethylallyltranstransferase (DMATTx), EC 2.5.1.1
   isopentenyl-pPP + dimethylallyl-PP -> PPi + geranyl-PP  (peroxisome)
   Genes: Fdps
   Evidence: PMID 8188698

16. Geranyltranstransferase (GRTTx), EC 2.5.1.10
   isopentenyl-pPP + geranyl-PP -> PPi + farnesyl-PP  (peroxisome)
   Genes: Fdps
   Evidence: PMID 8188698

17. Isopentenyl-Diphosphate D-Isomerase (IPDDIx), EC 5.3.3.2
   isopentenyl-pPP <-> dimethylallyl-PP  (peroxisome)
   Genes: Idi2l or Idi2 or Idi1
   Evidence: PMID 11111079

18. Hydroxymethylglutaryl Coenzyme A Reductase (Ir) (HMGCOARr), EC 1.1.1.88
   2 H+ + 2 NADPH + HMG-CoA -> CoA + 2 NADP+ + (R)-mevalonate  (endoplasmic reticulum)
   Genes: Hmgcr
   Evidence: PMID 2991281

19. Hydroxymethylglutaryl Coenzyme A Lyase (HMGLx), EC 4.1.3.4
   HMG-CoA -> acetyl-CoA + acetoacetate  (peroxisome)
   Genes: Hmgcl
   Evidence: PMID 11111079

20. Cytochrome P450 Lanosterol 14-Alpha-Demethylase (NADP) (LNS14DM), EC 1.14.14.1
   2 H+ + lanosterol + 3 NADPH + 3 O2 -> 4,4-dimethyl-5alpha-cholesta-8,14,24-trien-3beta-ol + formate + 4 H2O + 3 NADP+  (cytosol)
   Genes: Cyp4f13 or Cyp4f16 or Cyp4f37 or Cyp4f17
   Evidence: PMID 10405341

21. Cholesterol Monooxygenase (P450SCC1m), EC 1.14.15.6
   cholesterol + H+ + NADPH + O2 <-> H2O + NADP+ + 20-hydroxycholesterol  (mitochondria)
   Evidence: PMID 1525048

22. Squalene Synthase (SQLSr), EC 2.5.1.21
   H+ + NADPH + 2 farnesyl-PP -> NADP+ + 2 PPi + squalene  (endoplasmic reticulum)
   Genes: Fdft1
   Evidence: PMID 1318747

23. Squalene Epoxidase, Endoplasmic Reticular (NADP) (SQLEr), EC 1.14.99.7
   H+ + NADPH + O2 + squalene -> H2O + NADP+ + squalene 2,3-oxide  (endoplasmic reticulum)
   Genes: Sqle
   Evidence: PMID 1964954

24. Lanosterol Synthase (LNSTLSr), EC 5.4.99.7
   squalene 2,3-oxide -> lanosterol  (endoplasmic reticulum)
   Genes: Lss
   Evidence: PMID 17925399, 17925400, 18830876, 18830877

25. Lanosterol, NADPH:Oxygen Oxidoreductase (14-Methyl Cleaving) (r0781), EC 1.14.13.70
   2 H+ + 3 NADPH + 3 O2 + lanosterol -> formate + 4 H2O + 3 NADP+ + 4,4-dimethyl-5alpha-cholesta-8,14,24-trien-3beta-ol  (endoplasmic reticulum)
   Genes: Cyp51
   Evidence: PMID 11969204, 7946524

26. C-14 Sterol Reductase (C14STRr), EC 1.3.1.70
   H+ + NADPH + 4,4-dimethyl-5alpha-cholesta-8,14,24-trien-3beta-ol -> NADP+ + 14-demethyllanosterol  (endoplasmic reticulum)
   Genes: Tm7sf2
   Evidence: PMID 16784888

27. C-4 Sterol Methyl Oxidase (4, 4-Dimethylzymosterol) (C4STMO1r), EC 4.2.1.17
   3 H+ + 3 NADPH + 3 O2 + 14-demethyllanosterol -> 4 H2O + 3 NADP+ + 4alpha-carboxy-4beta-methyl-5alpha-cholesta-8,24-dien-3beta-ol  (endoplasmic reticulum)
   Genes: Msmo1

28. C-3 Sterol Dehydrogenase (4-Methylzymosterol) (C3STDH1Pr)
   NADP+ + 4alpha-carboxy-4beta-methyl-5alpha-cholesta-8,24-dien-3beta-ol -> CO2 + H+ + NADPH + 3-keto-4-methylzymosterol  (endoplasmic reticulum)
   Genes: Nsdhl
   Evidence: PMID 10710235, 14506130

29. C-4 Methyl Sterol Oxidase (C4STMO2Pr)
   NADP+ + O2 + 3-keto-4-methylzymosterol -> CO2 + H+ + NADPH + Zymosterol Intermediate 2  (endoplasmic reticulum)
   Genes: Nsdhl

30. C-3 Sterol Keto Reductase (Zymosterol) (C3STKR2r), EC 4.2.1.17
   H+ + NADPH + Zymosterol Intermediate 2 -> NADP+ + zymosterol  (endoplasmic reticulum)
   Genes: Hsd17b4
   Evidence: PMID 12829805

31. 3-Beta-Hydroxysteroid-Delta (8), Delta (7)-Isomerase (EBP1r), EC 5.3.3.5
   zymosterol -> 5alpha-cholesta-7,24-dien-3beta-ol  (endoplasmic reticulum)
   Genes: Ebp
   Evidence: PMID 10391219

32. Lathosterol Oxidase (LSTO1r), EC 1.3.3.2
   H+ + NADPH + O2 + 5alpha-cholesta-7,24-dien-3beta-ol -> 2 H2O + NADP+ + 7-dehydrodesmosterol  (endoplasmic reticulum)
   Genes: Sc5d
   Evidence: PMID 10344195

33. 7-Dehydrocholesterol Reductase (DHCR71r), EC 1.3.1.21
   H+ + NADPH + 7-dehydrodesmosterol -> NADP+ + desmosterol  (endoplasmic reticulum)
   Genes: Dhcr7
   Evidence: PMID 9465114

34. 24-Dehydrocholesterol Reductase [Precursor] (DHCR243r), EC 2.3.1.42
   FADH2 + desmosterol -> cholesterol + FAD  (endoplasmic reticulum)
   Genes: Dhcr24
   Evidence: PMID 17984220, 19520779, 19520780

35. Desmosterol Reductase (DSREDUCr)
   H+ + NADPH + desmosterol -> cholesterol + NADP+  (endoplasmic reticulum)
   Genes: Dhcr24
   Evidence: PMID 17015489, 18216769, 6833883, 11229876

36. Lanosterol D24-Reductase (r0783), EC 1.3.1.72
   NADP+ + lathosterol <-> H+ + NADPH + 5alpha-cholesta-7,24-dien-3beta-ol  (endoplasmic reticulum)
   Genes: Dhcr24
   Evidence: PMID 7946524

37. Delta24-Sterol Reductase (r1380), EC 1.3.1.72
   H+ + NADPH + zymosterol <-> NADP+ + cholestenol  (endoplasmic reticulum)
   Genes: Dhcr24
   Evidence: PMID 12162789, 9291139, 9638657

38. 3-Beta-Hydroxysteroid-Delta (8), Delta (7)-Isomerase (EBP2r), EC 5.3.3.5
   cholestenol -> lathosterol  (endoplasmic reticulum)
   Genes: Ebp
   Evidence: PMID 10391219

39. Lathosterol Oxidase (LSTO2r), EC 1.3.3.2
   H+ + NADPH + O2 + lathosterol -> 2 H2O + NADP+ + provitamin D3  (endoplasmic reticulum)
   Genes: Cyp7a1 or Sc5d
   Evidence: PMID 10344195

40. 7-Dehydrocholesterol Reductase (DHCR72r), EC 1.3.1.21
   H+ + NADPH + provitamin D3 -> cholesterol + NADP+  (endoplasmic reticulum)
   Genes: Dhcr7
   Evidence: PMID 15670717

41. 5Alpha-Cholest-7-En-3Beta-Ol Delta7-Delta8-Isomerase (r1381), EC 5.3.3.5
   lathosterol <-> cholestenol  (endoplasmic reticulum)
   Genes: Ebp
   Evidence: PMID 12133002, 4475632, 5810070

42. C-4 Methyl Sterol Oxidase (C4STMO2r)
   NAD+ + O2 + 3-keto-4-methylzymosterol -> CO2 + H+ + NADH + Zymosterol Intermediate 2  (endoplasmic reticulum)
   Genes: Nsdhl or Msmo1

43. Hydroxysteroid (17-Beta) Dehydrogenase 7 (r1135), EC 1.1.1.270
   3 H+ + NADP+ + 3-keto-4-methylzymosterol <-> NADPH + 4alpha-methylzymosterol  (endoplasmic reticulum)
   Genes: Hsd17b7
   Evidence: PMID 10544267, 12732193, 12829805

44. Biosynthesis of Steroids Enzyme Catalyzed (r1146)
   2 H2O + 4alpha-methylzymosterol -> CO2 + 6 H+ + zymosterol  (endoplasmic reticulum)
   Evidence: PMID 11108725

45. C-3 Sterol Dehydrogenase (4-Methylzymosterol) (C3STDH1r), EC 5.3.3.1
   NAD+ + 4alpha-carboxy-4beta-methyl-5alpha-cholesta-8,24-dien-3beta-ol -> CO2 + H+ + NADH + 3-keto-4-methylzymosterol  (endoplasmic reticulum)
   Genes: Nsdhl
   Evidence: PMID 12829805

46. 4, 4-Dimethyl-5A-Cholesta-8, 24-Dien-3B-Ol:NADP+ D14-Oxidoreductase (r0780), EC 1.3.1.70
   NADP+ + 14-demethyllanosterol <-> H+ + NADPH + 4,4-dimethyl-5alpha-cholesta-8,14,24-trien-3beta-ol  (endoplasmic reticulum)
   Genes: Tm7sf2
   Evidence: PMID 11969204, 7946524

47. Methylsterol Monooxygenase (r1134), EC 1.14.13.72
   H+ + NADPH + 2 O2 + 14-demethyllanosterol -> 2 H2O + NADP+ + 4alpha-carboxy-4beta-methyl-5alpha-cholesta-8,24-dien-3beta-ol  (endoplasmic reticulum)
   Evidence: PMID 14653780, 6299366, 7430141

48. Presqualene Diphosphate:Farnesyl-Diphosphate Farnesyltransferase (r0575), EC 2.5.1.21
   H+ + NADPH + presqualene-PP <-> NADP+ + PPi + squalene  (endoplasmic reticulum)
   Genes: Fdft1
   Evidence: PMID 10449533, 1527001, 7864626, 8509416

49. Farnesyl-Diphosphate:Farnesyl-Diphosphate Farnesyltransferase (r0170), EC 2.5.1.21
   2 farnesyl-PP <-> PPi + presqualene-PP  (endoplasmic reticulum)
   Genes: Fdft1
   Evidence: PMID 11108725, 1527001, 17180682, 7864626, 8509416

50. 7-Dehydrocholesterol Reductase (RE2410N), EC 1.3.1.21
   H+ + NADPH + 7-dehydrodesmosterol <-> NADP+ + desmosterol  (nucleus)
   Genes: Dhcr7
   Evidence: PMID 11111101

51. RE3129N, EC 1.1.1.35
   H+ + NADPH + desmosterol <-> NADP+ + cholesterol  (nucleus)
   Evidence: PMID 11111101

52. Delta14-Sterol Reductase (RE3134R), EC 1.3.1.70
   H+ + NADPH + 4,4-Dimethylcholesta-8(9),14-Dien-3Beta-Ol <-> NADP+ + 4,4-dimethyl-5alpha-cholesta-8-en-3-beta-ol  (endoplasmic reticulum)
   Genes: Tm7sf2
   Evidence: PMID 11111101

53. RE3180C
   3 24,25-dihydrolanosterol + CO2 <-> 2 H2O + 3 4,4-Dimethylcholesta-8(9),14-Dien-3Beta-Ol + 4 One Carbon Unit  (cytosol)
   Evidence: PMID 11111101

54. Delta14-Sterol Reductase (RE3134C), EC 1.3.1.70
   H+ + NADPH + 4,4-Dimethylcholesta-8(9),14-Dien-3Beta-Ol <-> 4,4-dimethyl-5alpha-cholesta-8-en-3-beta-ol + NADP+  (cytosol)
   Genes: Tm7sf2
   Evidence: PMID 11111101

55. RE3181C
   CO2 + 3 lanosterol -> 3 4,4-dimethyl-5alpha-cholesta-8,14,24-trien-3beta-ol + 2 H2O + 4 One Carbon Unit  (cytosol)
   Evidence: PMID 11111101

56. Hydrolysis of 1-Gamma-Linolenoyl-Cholesterol, Cholesterol-Ester (18:3, Delta 6, 9, 12) (XOLEST183CEH), EC 3.1.1.13
   H2O + 1-Gamma-Linolenoyl-Cholesterol, Cholesterol-Ester (18:3, Delta 6, 9, 12) -> cholesterol + gamma-linolenate + H+  (lysosome)
   Genes: Lipa or Cel
   Evidence: PMID 377822

57. Hydrolysis of 1-Linoleoyl-Cholesterol, Cholesterol-Ester (18:2, Delta 9, 12) (XOLEST182CEH), EC 3.1.1.13
   H2O + 1-Linoleoyl-Cholesterol, Cholesterol-Ester (18:2, Delta 9, 12) -> cholesterol + H+ + linoleate  (lysosome)
   Genes: Lipa or Cel
   Evidence: PMID 377822

58. Hydrolysis of 1-Vaccenoyl-Cholesterol, Cholesterol-Ester (18:1, Delta 11) (XOLEST181CEH), EC 3.1.1.13
   H2O + 1-Vaccenoyl-Cholesterol, Cholesterol-Ester (18:1, Delta 11) -> cholesterol + cis-vaccenic acid + H+  (lysosome)
   Genes: Lipa or Cel
   Evidence: PMID 377822

59. Hydrolysis of 1-Timnodnoyl-Cholesterol, Cholesterol-Ester (20:5, Delta 5, 8, 11, 14, 17) (XOLEST205CEH), EC 3.1.1.13
   H2O + 1-Timnodnoyl-Cholesterol, Cholesterol-Ester (20:5, Delta 5,8,11,14,17) -> cholesterol + EPA + H+  (lysosome)
   Genes: Lipa or Cel
   Evidence: PMID 377822

60. Hydrolysis of Cholesteryl Arachidonate, Cholesterol-Ester (20:4, Delta 5, 8, 11, 14) (XOLEST204CEH), EC 3.1.1.13
   H2O + Cholesteryl Arachidonate, Cholesterol-Ester (20:4, Delta 5,8,11,14) -> arachidonate + cholesterol + H+  (lysosome)
   Genes: Lipa or Cel
   Evidence: PMID 377822

61. Hydrolysis of Cholesteryl Docosahexanoate, Cholesterol-Ester (22:6, Delta 4, 7, 10, 13, 16, 19) (XOLEST226CEH), EC 3.1.1.13
   H2O + Cholesteryl Docosahexanoate, Cholesterol-Ester (22:6, Delta 4,7,10,13,16,19) -> cholesterol + DHA + H+  (lysosome)
   Genes: Lipa or Cel
   Evidence: PMID 377822

62. Formation of Mevalonate-Lactone (MVLACc)
   (R)-mevalonate + H+ -> H2O + Mevalonate-Lactone  (cytosol)
   Evidence: PMID 11522061